EMBL GEMs Nesterenkonia jeotgali CD08 7: PHAs Metabolism
Organism: Nesterenkonia jeotgali CD08 7
6 reactions and 1 gene.
The model file names no subsystems; reactions are grouped by the subsystem or pathway that their identifiers have in BiGG, VMH, KEGG or MetaCyc, so a group may be only a fragment of its pathway.

1. 3 Hydroxyacyl ACPCoA Transacylase
   (R)-3-Hydroxydodecanoyl-[acyl-carrier protein] + Coenzyme A <-> Acyl carrier protein + (R)-3-Hydroxydodecanoyl-CoA  (cytosol)

2. 3 Hydroxyacyl ACPCoA Transacylase
   (R)-3-Hydroxytetradecanoyl-[acyl-carrier protein] + Coenzyme A <-> Acyl carrier protein + (R)-3-hydroxytetradecanoyl-coa  (cytosol)

3. 3 Hydroxyacyl ACPCoA Transacylase
   (R)-3-Hydroxyoctanoyl-[acyl-carrier protein] + Coenzyme A <-> Acyl carrier protein + (R)-Hydroxyoctanoyl-CoA  (cytosol)

4. 3R  3 Hydroxyacyl CoANADP oxidoreductase, EC 1.1.1.36
   3-Oxooctanoyl-CoA + H+ + Nicotinamide adenine dinucleotide phosphate - reduced <-> Nicotinamide adenine dinucleotide phosphate + (R)-Hydroxyoctanoyl-CoA  (cytosol)
   Genes: WP_058889370.1

5. 3R  3 Hydroxyacyl CoANADP oxidoreductase, EC 1.1.1.36
   3-Oxotetradecanoyl-CoA + H+ + Nicotinamide adenine dinucleotide phosphate - reduced <-> Nicotinamide adenine dinucleotide phosphate + (R)-3-hydroxytetradecanoyl-coa  (cytosol)
   Genes: WP_058889370.1

6. R  Hydroxyacyl CoANADP oxidoreductase
   3-Oxododecanoyl-CoA + H+ + Nicotinamide adenine dinucleotide phosphate - reduced <-> Nicotinamide adenine dinucleotide phosphate + (R)-3-Hydroxydodecanoyl-CoA  (cytosol)
   Genes: WP_058889370.1